Protein homeostasis > protein quality control > plastidial Hsp70 chaperone system > co-chaperone (Hsp40)
Trifolium pratense, MapMan bin assignment (PLAZA 5.0)

Identifier: 19.1.4.2
Parent bin: Protein homeostasis > protein quality control > plastidial Hsp70 chaperone system

Genes assigned to this bin (2):
- TPR.G16019
- TPR.G37168
